# Purine metabolism - Subdoligranulum variabile
KEGG pathway svj00230
Organism: Subdoligranulum variabile (Prokaryotes > Bacteria > Clostridia > Subdoligranulum)
Genes are placed on KEGG's reference pathway by orthology. The organism may not use every step.
Class: Metabolism > Nucleotide metabolism

De novo purine biosynthesis, PRPP + glutamine => IMP (module M00048, partly present)
1. 5-Phospho-alpha-D-ribose 1-diphosphate + L-Glutamine => 5-Phosphoribosylamine. 5-Phosphoribosylamine + Diphosphate + L-Glutamate <=> L-Glutamine + 5-Phospho-alpha-D-ribose 1-diphosphate + H2O (R01072, EC 2.4.2.14). Catalysed by amidophosphoribosyltransferase: purF (NQ490_01195).
2. 5-Phosphoribosylamine => 5'-Phosphoribosylglycinamide. ATP + 5-Phosphoribosylamine + Glycine <=> ADP + Orthophosphate + 5'-Phosphoribosylglycinamide (R04144, EC 6.3.4.13). Catalysed by phosphoribosylamine---glycine ligase: purD (NQ490_01220).
3. 5'-Phosphoribosylglycinamide => 5'-Phosphoribosyl-N-formylglycinamide. 10-Formyltetrahydrofolate + 5'-Phosphoribosylglycinamide <=> Tetrahydrofolate + 5'-Phosphoribosyl-N-formylglycinamide (R04325, EC 2.1.2.2). Catalysed by phosphoribosylglycinamide formyltransferase 1: purN (NQ490_01205).
4. 5'-Phosphoribosyl-N-formylglycinamide => 2-(Formamido)-N1-(5'-phosphoribosyl)acetamidine. ATP + 5'-Phosphoribosyl-N-formylglycinamide + L-Glutamine + H2O <=> ADP + Orthophosphate + 2-(Formamido)-N1-(5'-phosphoribosyl)acetamidine + L-Glutamate (R04463, EC 6.3.5.3). Catalysed by phosphoribosylformylglycinamidine synthase: NQ490_01225.
5. 2-(Formamido)-N1-(5'-phosphoribosyl)acetamidine => Aminoimidazole ribotide. ATP + 2-(Formamido)-N1-(5'-phosphoribosyl)acetamidine <=> ADP + Orthophosphate + Aminoimidazole ribotide (R04208, EC 6.3.3.1). Catalysed by phosphoribosylformylglycinamidine cyclo-ligase: purM (NQ490_01200).
6. Aminoimidazole ribotide => 5-Carboxyamino-1-(5-phospho-D-ribosyl)imidazole. Reaction R07404. No gene is listed for this step.
7. 5-Carboxyamino-1-(5-phospho-D-ribosyl)imidazole <=> 1-(5-Phospho-D-ribosyl)-5-amino-4-imidazolecarboxylate (R07405, EC 5.4.99.18). Catalysed by 5-(carboxyamino)imidazole ribonucleotide mutase: purE (NQ490_01185).
8. 1-(5-Phospho-D-ribosyl)-5-amino-4-imidazolecarboxylate <=> 1-(5'-Phosphoribosyl)-5-amino-4-(N-succinocarboxamide)-imidazole. ATP + 1-(5-Phospho-D-ribosyl)-5-amino-4-imidazolecarboxylate + L-Aspartate <=> ADP + Orthophosphate + 1-(5'-Phosphoribosyl)-5-amino-4-(N-succinocarboxamide)-imidazole (R04591, EC 6.3.2.6). Catalysed by phosphoribosylaminoimidazole-succinocarboxamide synthase: NQ490_01190.
9. 1-(5'-Phosphoribosyl)-5-amino-4-(N-succinocarboxamide)-imidazole <=> 1-(5'-Phosphoribosyl)-5-amino-4-imidazolecarboxamide. 1-(5'-Phosphoribosyl)-5-amino-4-(N-succinocarboxamide)-imidazole <=> Fumarate + 1-(5'-Phosphoribosyl)-5-amino-4-imidazolecarboxamide (R04559, EC 4.3.2.2). Catalysed by adenylosuccinate lyase: purB (NQ490_01230).
10. 1-(5'-Phosphoribosyl)-5-amino-4-imidazolecarboxamide => 1-(5'-Phosphoribosyl)-5-formamido-4-imidazolecarboxamide. 10-Formyltetrahydrofolate + 1-(5'-Phosphoribosyl)-5-amino-4-imidazolecarboxamide <=> Tetrahydrofolate + 1-(5'-Phosphoribosyl)-5-formamido-4-imidazolecarboxamide (R04560, EC 2.1.2.3). Catalysed by phosphoribosylaminoimidazolecarboxamide formyltransferase / IMP cyclohydrolase: NQ490_01215.
11. 1-(5'-Phosphoribosyl)-5-formamido-4-imidazolecarboxamide <=> IMP. IMP + H2O <=> 1-(5'-Phosphoribosyl)-5-formamido-4-imidazolecarboxamide (R01127, EC 3.5.4.10). Catalysed by phosphoribosylaminoimidazolecarboxamide formyltransferase / IMP cyclohydrolase: NQ490_01215.

Guanine ribonucleotide biosynthesis, IMP => GDP,GTP (module M00050, partly present)
1. IMP => Xanthosine 5'-phosphate. IMP + NAD+ + H2O <=> Xanthosine 5'-phosphate + NADH + H+ (R01130, EC 1.1.1.205). Catalysed by IMP dehydrogenase: NQ490_13590.
2. Xanthosine 5'-phosphate => GMP. ATP + Xanthosine 5'-phosphate + Ammonia <=> AMP + Diphosphate + GMP (R01230, EC 6.3.5.2). Catalysed by GMP synthase (glutamine-hydrolysing): guaA (NQ490_14050). Alternatively: ATP + Xanthosine 5'-phosphate + L-Glutamine + H2O <=> AMP + Diphosphate + GMP + L-Glutamate (R01231, EC 6.3.5.2). Catalysed by GMP synthase (glutamine-hydrolysing): guaA.
3. GMP <=> GDP. ATP + GMP <=> ADP + GDP (R00332, EC 2.7.4.8). Catalysed by guanylate kinase: gmk (NQ490_00475).
4. GDP <=> GTP. Reaction R00330. No gene is listed for this step.

Adenine ribonucleotide biosynthesis, IMP => ADP,ATP (module M00049, partly present)
1. IMP => N6-(1,2-Dicarboxyethyl)-AMP. GTP + IMP + L-Aspartate <=> GDP + Orthophosphate + N6-(1,2-Dicarboxyethyl)-AMP (R01135, EC 6.3.4.4). Catalysed by adenylosuccinate synthase: NQ490_01155.
2. N6-(1,2-Dicarboxyethyl)-AMP => AMP. N6-(1,2-Dicarboxyethyl)-AMP <=> Fumarate + AMP (R01083, EC 4.3.2.2). Catalysed by adenylosuccinate lyase: purB.
3. AMP <=> ADP. ATP + AMP <=> 2 ADP (R00127, EC 2.7.4.3). Catalysed by adenylate kinase: NQ490_02610.
4. ADP <=> ATP. Reaction R00331. No gene is listed for this step.

Guanine ribonucleotide degradation, GMP => Urate (module M00959, partly present)
1. GMP => Guanosine. Reaction R01227. No gene is listed for this step.
2. Guanosine <=> Guanine. Guanosine + Orthophosphate <=> Guanine + alpha-D-Ribose 1-phosphate (R02147, EC 2.4.2.1). Catalysed by purine-nucleoside phosphorylase: NQ490_13635; purine-nucleoside phosphorylase: deoD (NQ490_00910).
3. Guanine => Xanthine. Guanine + H2O <=> Xanthine + Ammonia (R01676, EC 3.5.4.3). Catalysed by guanine deaminase: NQ490_04375.
4. Xanthine => Urate. Reaction R02103 or R02107. No gene is listed for this step.

Further reactions
  Inosine <=> Hypoxanthine. Inosine + Orthophosphate <=> Hypoxanthine + alpha-D-Ribose 1-phosphate (R01863, EC 2.4.2.1). Catalysed by purine-nucleoside phosphorylase: NQ490_13635; purine-nucleoside phosphorylase: deoD.
  D-Ribose 5-phosphate => 5-Phospho-alpha-D-ribose 1-diphosphate. ATP + D-Ribose 5-phosphate <=> AMP + 5-Phospho-alpha-D-ribose 1-diphosphate (R01049, EC 2.7.6.1). Catalysed by ribose-phosphate pyrophosphokinase: NQ490_02560.
  Hypoxanthine => IMP. IMP + Diphosphate <=> Hypoxanthine + 5-Phospho-alpha-D-ribose 1-diphosphate (R01132, EC 2.4.2.8). Catalysed by hypoxanthine phosphoribosyltransferase: hpt (NQ490_14260).
  Adenine <=> Deoxyadenosine. Deoxyadenosine + Orthophosphate <=> Adenine + 2-Deoxy-D-ribose 1-phosphate (R02557, EC 2.4.2.1). Catalysed by purine-nucleoside phosphorylase: NQ490_13635; purine-nucleoside phosphorylase: deoD.
  dAMP <=> dADP. ATP + dAMP <=> ADP + dADP (R01547, EC 2.7.4.3). Catalysed by adenylate kinase: NQ490_02610.
  Deoxyinosine <=> Hypoxanthine. Deoxyinosine + Orthophosphate <=> Hypoxanthine + 2-Deoxy-D-ribose 1-phosphate (R02748, EC 2.4.2.1). Catalysed by purine-nucleoside phosphorylase: NQ490_13635; purine-nucleoside phosphorylase: deoD.
  Adenosine <=> Adenine. Adenosine + Orthophosphate <=> Adenine + alpha-D-Ribose 1-phosphate (R01561, EC 2.4.2.1). Catalysed by purine-nucleoside phosphorylase: NQ490_13635; purine-nucleoside phosphorylase: deoD.
  Xanthine => Xanthosine 5'-phosphate. Xanthosine 5'-phosphate + Diphosphate <=> Xanthine + 5-Phospho-alpha-D-ribose 1-diphosphate (R02142, EC 2.4.2.22, 2.4.2.8). Catalysed by hypoxanthine phosphoribosyltransferase: hpt; xanthine phosphoribosyltransferase: NQ490_14525.
  Xanthosine <=> Xanthine. Xanthosine + Orthophosphate <=> Xanthine + alpha-D-Ribose 1-phosphate (R02297, EC 2.4.2.1). Catalysed by purine-nucleoside phosphorylase: NQ490_13635; purine-nucleoside phosphorylase: deoD.
  ATP => AMP. ATP + H2O <=> AMP + Diphosphate (R00087, EC 3.6.1.9). Catalysed by nucleoside triphosphate diphosphatase: mazG (NQ490_13825).
  ATP => dATP. ATP + Formate <=> dATP + CO2 + H2O (R11634, EC 1.1.98.6). Catalysed by ribonucleoside-triphosphate reductase (formate): nrdD (NQ490_04915).
  Guanine => GMP. GMP + Diphosphate <=> Guanine + 5-Phospho-alpha-D-ribose 1-diphosphate (R01229, EC 2.4.2.22, 2.4.2.8). Catalysed by hypoxanthine phosphoribosyltransferase: hpt; xanthine phosphoribosyltransferase: NQ490_14525.
  dGTP => dGMP. dGTP + H2O <=> dGMP + Diphosphate (R01855, EC 3.6.1.-). Catalysed by XTP/dITP diphosphohydrolase: rdgB (NQ490_04980).
  dGMP <=> dGDP. ATP + dGMP <=> ADP + dGDP (R02090, EC 2.7.4.8). Catalysed by guanylate kinase: gmk.
  N6-Succino-2-amino-2'-deoxyadenylate => dZMP. N6-Succino-2-amino-2'-deoxyadenylate <=> dZMP + Fumarate (R12851, EC 4.3.2.2). Catalysed by adenylosuccinate lyase: purB.
  dZMP => dZDP. dZMP + ATP <=> dZDP + ADP (R12852, EC 2.7.4.8). Catalysed by guanylate kinase: gmk.
  Deoxyguanosine <=> Guanine. Deoxyguanosine + Orthophosphate <=> Guanine + 2-Deoxy-D-ribose 1-phosphate (R01969, EC 2.4.2.1). Catalysed by purine-nucleoside phosphorylase: NQ490_13635; purine-nucleoside phosphorylase: deoD.
  dGTP => Deoxyguanosine. dGTP + H2O <=> Deoxyguanosine + Triphosphate (R01856, EC 3.1.5.1). Catalysed by dGTPase: NQ490_13990.
  GTP => GMP. GTP + H2O <=> GMP + Diphosphate (R00426, EC 3.6.1.9). Catalysed by nucleoside triphosphate diphosphatase: mazG.
  GTP => Guanosine 3'-diphosphate 5'-triphosphate. ATP + GTP <=> AMP + Guanosine 3'-diphosphate 5'-triphosphate (R00429, EC 2.7.6.5). Catalysed by GTP diphosphokinase / guanosine-3',5'-bis(diphosphate) 3'-diphosphatase: NQ490_13795.
  Guanosine 3',5'-bis(diphosphate) <=> GDP. Guanosine 3',5'-bis(diphosphate) + H2O <=> GDP + Diphosphate (R00336, EC 3.1.7.2). Catalysed by GTP diphosphokinase / guanosine-3',5'-bis(diphosphate) 3'-diphosphatase: NQ490_13795.
  GTP => dGTP. GTP + Formate <=> dGTP + CO2 + H2O (R11633, EC 1.1.98.6). Catalysed by ribonucleoside-triphosphate reductase (formate): nrdD.
  ITP => IMP. ITP + H2O <=> IMP + Diphosphate (R00720, EC 3.6.1.66). Catalysed by XTP/dITP diphosphohydrolase: rdgB; nucleoside triphosphate diphosphatase: mazG.
  ADP-ribose => D-Ribose 5-phosphate. ADP-ribose + H2O <=> AMP + D-Ribose 5-phosphate (R01054, EC 3.6.1.13, 3.6.1.-). Catalysed by ADP-ribose diphosphatase: NQ490_06235.
  alpha-D-Ribose 1-phosphate <=> D-Ribose 5-phosphate (R01057, EC 5.4.2.2, 5.4.2.7). Catalysed by phosphoglucomutase: NQ490_00940, NQ490_08455; phosphopentomutase: NQ490_00565.
  XTP => Xanthosine 5'-phosphate. XTP + H2O <=> Xanthosine 5'-phosphate + Diphosphate (R02720, EC 3.6.1.66). Catalysed by XTP/dITP diphosphohydrolase: rdgB.
  dITP => 2'-Deoxyinosine 5'-phosphate. dITP + H2O <=> 2'-Deoxyinosine 5'-phosphate + Diphosphate (R03531, EC 3.6.1.66). Catalysed by XTP/dITP diphosphohydrolase: rdgB.

Modules complete in this genome
  PRPP biosynthesis, ribose-5P => PRPP (M00005)
